Butanoate metabolism in Roseovarius atlanticus R12B
Subsystem of EMBL GEMs Roseovarius atlanticus R12B, a genome-scale metabolic model of Roseovarius atlanticus R12B. It holds 3 reactions and 2 genes.
The model file names no subsystems; reactions are grouped by the subsystem or pathway that their identifiers have in BiGG, VMH, KEGG or MetaCyc, so a group may be only a fragment of its pathway.

1. Acetoin dehydrogenase, EC 1.1.1.303
   Nicotinamide adenine dinucleotide + R Acetoin → H+ + Nicotinamide adenine dinucleotide - reduced + Diacetyl  (cytosol)
   Genes: WP_057796878.1

2. Acetoin dehydrogenase
   Nicotinamide adenine dinucleotide phosphate + R Acetoin → H+ + Nicotinamide adenine dinucleotide phosphate - reduced + Diacetyl  (cytosol)
   Genes: WP_057796878.1

3. HCO3 equilibration reaction, EC 4.2.1.1
   CO2 + H2O ⇌ H+ + Bicarbonate  (cytosol)
   Genes: WP_057793067.1 (can also be spontaneous)